One subsystem of EMBL GEMs Nereida ignava CECT 5292, a genome-scale metabolic model of Nereida ignava CECT 5292: 11 reactions and 9 genes.
The model file names no subsystems; reactions are grouped by the subsystem or pathway that their identifiers have in BiGG, VMH, KEGG or MetaCyc, so a group may be only a fragment of its pathway.

- Glycolaldehyde + H2O + NAD+ → Glycolate + 2 H+ + NADH in the cytosol. Glycolaldehyde dehydrogenase (EC 1.2.1.21), encoded by WP_048599145.1.
- ATP + 2 Amino 4 hydroxy 6 hydroxymethyl 7 8 dihydropteridine → AMP + H+ + 2 Amino 4 hydroxy 6 hydroxymethyl 7 8 dihydropteridine diphosphate in the cytosol. 2-amino-4-hydroxy-6-hydroxymethyldihydropteridine diphosphokinase, encoded by WP_048598762.1.
- 4-Aminobenzoate + 2 Amino 4 hydroxy 6 hydroxymethyl 7 8 dihydropteridine diphosphate → Dihydropteroate + Diphosphate in the cytosol. Dihydropteroate synthase (EC 2.5.1.15), encoded by WP_048598253.1 or WP_048598762.1.
- 5,10-Methylenetetrahydrofolate + NADP+ ⇌ 5,10-Methenyltetrahydrofolate + NADPH in the cytosol. Methylenetetrahydrofolate dehydrogenase (NADP) (EC 1.5.1.5), encoded by WP_048599671.1.
- H2O + 5,10-Methenyltetrahydrofolate ⇌ 10-Formyltetrahydrofolate + H+ in the cytosol. Methenyltetrahydrofolate cyclohydrolase (EC 3.5.4.9), encoded by WP_048599625.1 or WP_048599671.1.
- H2O + 5,10-Methenyltetrahydrofolate → 5-Formyltetrahydrofolate + H+ in the cytosol. Tetrahydrofolate aminomethyltransferase (EC 2.1.2.10), encoded by WP_048599314.1.
- 5-Formyltetrahydrofolate + H+ → H2O + 5,10-Methenyltetrahydrofolate in the cytosol. Aminomethyltransferase (EC 2.1.2.10), encoded by WP_048597315.1 or WP_048598712.1.
- 5-Formyltetrahydrofolate + L-Glutamate + H+ → 5,6,7,8-Tetrahydrofolate + N-Formyl-L-glutamate in the cytosol. 5-Formyltetrahydrofolate (EC 2.1.2.5), no gene assigned.
- ATP + Formate + 5,6,7,8-Tetrahydrofolate → 10-Formyltetrahydrofolate + ADP + Phosphate in the cytosol. Formate-tetrahydrofolate ligase (EC 6.3.4.3), encoded by WP_048599625.1.
- 2 H+ + 5,10-Methylenetetrahydrofolate + NADH → 5-Methyltetrahydrofolate + NAD+ in the cytosol. 5,10-methylenetetrahydrofolate reductase (NADH) (EC 1.5.1.20), encoded by WP_048598343.1.
- H+ + 5,10-Methylenetetrahydrofolate + NADH → 5-Methyltetrahydrofolate + NAD+ in the cytosol. 5,10-methylenetetrahydrofolate reductase (NADH) (EC 1.5.1.20), encoded by WP_048598343.1.

Subsystem: Folate Metabolism